# Quorum sensing - Yersinia rohdei
KEGG pathway yro02024
Organism: Yersinia rohdei (Prokaryotes > Bacteria > Enterobacteria > Yersinia)
Projected from a reference pathway through KEGG orthologs, so not all of it need apply to this organism.
Class: Cellular Processes > Cellular community - prokaryotes

[Interactions and regulation (reference wiring, genes placed by orthology)]
CH64_1497 [glrK] activates CH64_1495 [glrR] by phosphorylation.
CH64_1495 [glrR] indirectly represses expression of CH64_161 [fusK] and CH64_162 [fusR].
luxS is linked to R-THMF (relation type not given).
R-THMF is linked to lsrR (relation type not given).
lsrR represses expression of ccmA, lsrB, CH64_3160 [lsrC], CH64_3159 [lsrD], CH64_3157 [lsrF], lsrG, lsrK and lsrR.
CH64_161 [fusK] activates CH64_162 [fusR] by phosphorylation.
esaI is linked to CH64_969 [expR] via N-(3-Oxohexanoyl)-L-homoserine lactone/N-(3-Oxooctanoyl)homoserine lactone.
CH64_969 [expR] induces expression of esaI, CH64_969 [expR] and pelY.
CH64_969 [expR] represses expression of CH64_969 [expR].
CH64_2642 [rpfF] is linked to CH64_2643 [gmr] via cis-2-Dodecenoic acid.
CH64_2371 [crp] induces expression of CH64_2273 [zur].

[Genes]
luxS (CH64_3454): S-ribosylhomocysteine lyase [K07173; EC 4.4.1.21]
hfq (CH64_3006): RNA chaperone Hfq [K03666]
trpE (CH64_500): anthranilate synthase component I [K01657; EC 4.1.3.27]
trpG (CH64_499): anthranilate synthase component II [K01658; EC 4.1.3.27]
CH64_1779: class-II DAHP synthetase family protein [K01626; EC 2.5.1.54]
CH64_3465: 3-deoxy-7-phosphoheptulonate synthase [K01626; EC 2.5.1.54]
CH64_3809: 3-deoxy-7-phosphoheptulonate synthase [K01626; EC 2.5.1.54]
CH64_725: 3-deoxy-7-phosphoheptulonate synthase [K01626; EC 2.5.1.54]
CH64_1497: HAMP domain protein [K07711; EC 2.7.13.3]
CH64_1495: AAA domain family protein [K07715]
CH64_199: flagellar transcriptional activator family protein [K02403]
flhC (CH64_200): flagellar transcriptional regulator FlhC [K02402]
kdpE (CH64_3764): KDP operon transcriptional regulatory protein kdpE [K07667]
CH64_161: histidine kinase family protein [K20263; EC 2.7.13.3]
CH64_162: bacterial regulatory s, luxR family protein [K20264]
CH64_2125: glutamate decarboxylase [K01580; EC 4.1.1.15]
CH64_361: glutamate decarboxylase [K01580; EC 4.1.1.15]
CH64_2124: amino acid permease family protein [K20265]
gadC (CH64_362): gamma-aminobutyrate antiporter [K20265]
lsrB (CH64_3158): autoinducer 2-binding protein lsrB [K10555]
CH64_3160: branched-chain amino acid transport system / permease component family protein [K10556]
CH64_3159: branched-chain amino acid transport system / permease component family protein [K10557]
ccmA (CH64_3161): heme ABC exporter, ATP-binding protein CcmA [K10558]
lsrK (CH64_3163): autoinducer 2 kinase LsrK [K11216; EC 2.7.1.189]
lsrR (CH64_3162): transcriptional regulator lsrR [K11531]
CH64_3157: hypothetical protein [K08321; EC 2.3.1.245]
lsrG (CH64_3156): autoinducer 2-degrading protein lsrG [K11530; EC 5.3.1.32]
CH64_2821: receptor ligand binding region family protein [K01999]
livH (CH64_2822): high-affinity branched-chain amino acid transport system permease protein livH [K01997]
CH64_2823: branched-chain amino acid transport system / permease component family protein [K01998]
CH64_2824: ABC transporter family protein [K01995]
livF (CH64_2825): high-affinity branched-chain amino acid transport ATP-binding protein LivF [K01996]
esaI (CH64_970): acyl-homoserine-lactone synthase [K22956; EC 2.3.1.184]
CH64_969: bacterial regulatory s, luxR family protein [K19734]
pelY (CH64_2472): periplasmic pectate lyase [K01728; EC 4.2.2.2]
CH64_2642: enoyl-CoA hydratase/isomerase family protein [K13816]
CH64_2643: diguanylate cyclase domain protein [K14051; EC 3.1.4.52]
CH64_3275: AMP-binding enzyme family protein [K01897; EC 6.2.1.3]
CH64_422: AMP-binding enzyme family protein [K01897; EC 6.2.1.3]
CH64_2371: bacterial regulatory s, crp family protein [K10914]
CH64_2273: ferric uptake regulator family protein [K09823]
ribA (CH64_516): GTP cyclohydrolase-2 [K01497; EC 3.5.4.25]
ribD (CH64_3554): riboflavin biosynthesis protein RibD [K11752; EC 3.5.4.26, 1.1.1.193]
CH64_3406: efflux transporter, outer membrane factor (OMF) lipo, NodT family protein [K18139]
oppA3 (CH64_476): periplasmic oligopeptide-binding protein [K15580]
mppA (CH64_650): periplasmic murein peptide-binding protein [K15580]
oppB (CH64_477): oligopeptide transport system permease protein oppB [K15581]
oppC (CH64_478): oligopeptide transport system permease protein oppC [K15582]
CH64_479: hypothetical protein [K15583]
CH64_480: hypothetical protein [K10823]
CH64_1590: bacterial extracellular solute-binding s, 5 Middle family protein [K02035]
CH64_3095: bacterial extracellular solute-binding s, 5 Middle family protein [K02035]
CH64_1589: binding--dependent transport system inner membrane component family protein [K02033]
CH64_3094: binding--dependent transport system inner membrane component family protein [K02033]
CH64_1588: binding--dependent transport system inner membrane component family protein [K02034]
CH64_3093: binding--dependent transport system inner membrane component family protein [K02034]
CH64_1587: ABC transporter family protein [K02031]
CH64_3092: ABC transporter family protein [K02031]
CH64_1586: ABC transporter family protein [K02032]
CH64_3091: ABC transporter family protein [K02032]
yidC (CH64_2554): membrane protein insertase [K03217]
secE (CH64_2878): preprotein translocase, SecE subunit [K03073]
secG (CH64_3059): preprotein translocase, SecG subunit [K03075]
secY (CH64_2324): preprotein translocase, SecY subunit [K03076]
yajC (CH64_3549): preprotein translocase, YajC subunit [K03210]
secA (CH64_3298): preprotein translocase, SecA subunit [K03070; EC 7.4.2.8]
ftsY (CH64_2815): signal recognition particle-docking protein FtsY [K03110]
secB (CH64_2667): protein-export chaperone SecB [K03071]
ffh (CH64_3457): signal recognition particle protein [K03106; EC 3.6.5.4]
